Organism: Peromyscus maniculatus bairdii. Proteins placed by automatic annotation (unreviewed entries).

Member: tRNA (guanine(46)-N(7))-methyltransferase (EC 2.1.1.33). Genes: METTL1 (A0A8C8W809)
  guanosine(46) in tRNA + S-adenosyl-L-methionine = N(7)-methylguanosine(46) in tRNA + S-adenosyl-L-homocysteine [RHEA:42708]
Other members. Genes: ENSPEMG00000022550.2 (A0A8C8U5Z9)

Pathway: N(7)-methylguanine-tRNA biosynthesis (trna modification) in Peromyscus maniculatus bairdii.
